# Escherichia albertii Sample 167

Carbohydrate-active enzymes of this genome, by CAZy family (locus or protein name [GenBank protein]).
Taxonomy ID: 208962
Lineage: cellular organisms; Bacteria; Pseudomonadati; Pseudomonadota; Gammaproteobacteria; Enterobacterales; Enterobacteriaceae; Escherichia
Glycoside Hydrolases (GH) in 41 proteins; GlycosylTransferases (GT) in 42 proteins; Carbohydrate Esterases (CE) in 4 proteins; Carbohydrate-Binding Modules (CBM) in 7 proteins

GH1
  JRC41_10955 [QST53420.1]
  JRC41_04210 (BglA) [QST56134.1]
GH2
  JRC41_03135 (EbgA) [QST55935.1]
  JRC41_16380 [QST54411.1]
GH3
  JRC41_08225 (BglX) [QST56869.1]
  JRC41_12635 (NagZ) [QST53726.1]
GH4
  JRC41_10125 (CelF) [QST57207.1]
  JRC41_14565 [QST54083.1]
  JRC41_00105 [QST55363.1]
GH8
  JRC41_00930 (BcsZ) [QST57360.1]
GH13
  JRC41_09145 (AmyA) [QST57033.1]
  JRC41_18705 (TreC) [QST54833.1]
GH23
  JRC41_12325 (EmtA) [QST53666.1]
  JRC41_05810 (MltF) [QST56419.1]
  JRC41_19920 [QST55055.1]
  JRC41_18085 (SltY) [QST54724.1]
  JRC41_03885 (MltC) [QST57379.1]
GH23+CBM50+CBM50
  JRC41_16955 (MltD) [QST54519.1]
GH24
  JRC41_13950 [QST53970.1]
  JRC41_22180 [QST57614.1]
GH25
  JRC41_08430 [QST56907.1]
GH31
  JRC41_20760 (YihQ) [QST55201.1]
GH37
  JRC41_12275 [QST53657.1]
  JRC41_00985 [QST55526.1]
GH63
  JRC41_03115 (YgjK) [QST55931.1]
GH73
  JRC41_12760 (FlgJ) [QST53751.1]
GH77
  JRC41_01585 (MalQ) [QST55641.1]
GH102
  JRC41_04705 (MltA) [QST56224.1]
GH103
  JRC41_05200 (MltB) [QST56320.1]
GH104
  JRC41_07740 [QST56781.1]
GH108
  JRC41_06875 [QST56615.1]
GH127
  JRC41_00630 [QST55462.1]
GH186
  JRC41_12955 (MdoG) [QST57472.1]
  JRC41_11340 (OpgD) [QST53487.1]
GHnc
  JRC41_19415 (EtgA) [QST57531.1]
  JRC41_05425 [QST56358.1]
  JRC41_00715 [QST55478.1]
  JRC41_12685 (YceG) [QST53736.1]
GT2
  JRC41_00920 (BcsA) [QST55514.1]
  JRC41_12950 (MdoH) [QST53785.1]
  JRC41_00470 (WaaH) [QST55430.1]
  JRC41_08620 [QST56941.1]
  JRC41_08650 [QST56947.1]
  JRC41_07350 (ArnC) [QST56706.1]
GT2+GT25
  JRC41_16785 [QST54488.1]
GT4
  JRC41_00395 (RfaG) [QST55415.1]
  JRC41_00435 [QST55423.1]
  JRC41_00410 (WaaB) [QST55418.1]
  JRC41_20010 (fragment) [QST57538.1]
  JRC41_20020 [QST55073.1]
  JRC41_08610 [QST56939.1]
GT5
  JRC41_01490 (GlgA) [QST55623.1]
GT8
  JRC41_00420 (RfaJ) [QST55420.1]
  JRC41_00415 (WaaO) [QST55419.1]
GT9
  JRC41_00405 [QST55417.1]
  JRC41_00445 (RfaC) [QST55425.1]
  JRC41_11920 [QST53594.1]
  JRC41_00450 (RfaF) [QST55426.1]
  JRC41_00390 (RfaQ) [QST55414.1]
GT19
  JRC41_17105 (LpxB) [QST54541.1]
GT20
  JRC41_09305 (OtsA) [QST57059.1]
GT26
  JRC41_21170 (RffM) [QST55267.1]
GT28
  JRC41_17585 (MurG) [QST54631.1]
GT30
  JRC41_00385 (WaaA) [QST55413.1]
GT35
  JRC41_01495 (GlgP) [QST55624.1]
  JRC41_01580 (MalP) [QST55640.1]
GT44
  JRC41_03860 [QST56069.1]
GT51
  JRC41_01700 (MrcA) [QST55664.1]
  JRC41_02510 (MtgA) [QST55816.1]
  JRC41_05980 (PbpC) [QST56453.1]
  JRC41_17290 (MrcB) [QST54577.1]
GT56
  JRC41_21180 (RffT) [QST55269.1]
GT73
  JRC41_00430 (WaaZ) [QST55422.1]
GT83
  JRC41_07335 (ArnT) [QST56703.1]
GT119
  JRC41_17590 (FtsW) [QST54632.1]
  JRC41_15245 (MrdB) [QST54197.1]
GT120
  JRC41_21175 (WzyE) [QST55268.1]
GT121
  JRC41_00440 (RfaL) [QST55424.1]
GTnc
  JRC41_15595 (NrfB) [QST54264.1]
CE8
  JRC41_14465 [QST54063.1]
CE9
  JRC41_02860 (NagA) [QST55881.1]
  JRC41_15015 (NagA) [QST54160.1]
CE11
  JRC41_17555 (LpxC) [QST54625.1]
CBM34+GH13
  JRC41_16200 (MalZ) [QST54376.1]
CBM48+GH13
  JRC41_01480 (GlgX) [QST55621.1]
  JRC41_01475 (GlgB) [QST55620.1]
CBM50
  JRC41_09465 (MepM) [QST57087.1]
  JRC41_04395 [QST56169.1]
  JRC41_05010 (NlpD) [QST56283.1]